A KEGG organism pathway
Organism: Curtobacterium citreum (Prokaryotes > Bacteria > Actinomycetota > Curtobacterium)
Genes are placed on KEGG's reference pathway by orthology. The organism may not use every step.

[Reactions]
- Succinate semialdehyde => Succinate. Succinate semialdehyde + NAD+ + H2O <=> Succinate + NADH + H+ (R00713, EC 1.2.1.16). Catalysed by succinate-semialdehyde dehydrogenase / glutarate-semialdehyde dehydrogenase: QPK07_11065.
- Succinate semialdehyde => Succinate. Succinate semialdehyde + NADP+ + H2O <=> Succinate + NADPH + H+ (R00714, EC 1.2.1.16, 1.2.1.79). Catalysed by succinate-semialdehyde dehydrogenase / glutarate-semialdehyde dehydrogenase: QPK07_11065.
- L-Glutamate <=> Ammonia + 2-Oxoglutarate. L-Glutamate + NADP+ + H2O <=> 2-Oxoglutarate + Ammonia + NADPH + H+ (R00248, EC 1.4.1.13). Catalysed by glutamate synthase (NADPH) large chain: gltB (QPK07_09095), QPK07_13350; glutamate synthase (NADPH) small chain: QPK07_09090.
- L-Glutamine + 2-Oxoglutarate => L-Glutamate. 2 L-Glutamate + NADP+ <=> L-Glutamine + 2-Oxoglutarate + NADPH + H+ (R00114, EC 1.4.1.13). Catalysed by glutamate synthase (NADPH) large chain: gltB, QPK07_13350; glutamate synthase (NADPH) small chain: QPK07_09090.
- L-Glutamate => L-Glutamine. ATP + L-Glutamate + Ammonia <=> ADP + Orthophosphate + L-Glutamine (R00253, EC 6.3.1.2). Catalysed by glutamine synthetase: QPK07_07460, glnA (QPK07_07485).
- L-Glutamine => Ammonia + L-Glutamate. L-Glutamine + H2O <=> L-Glutamate + Ammonia (R00256, EC 3.5.1.2, 6.3.5.5). Catalysed by carbamoyl-phosphate synthase large subunit: carB (QPK07_09210); carbamoyl-phosphate synthase small subunit: carA (QPK07_09215); phosphoribosylformylglycinamidine synthase subunit PurQ / glutaminase: purQ (QPK07_02880).
- L-Glutamine => Carbamoyl phosphate. 2 ATP + L-Glutamine + HCO3- + H2O <=> 2 ADP + Orthophosphate + L-Glutamate + Carbamoyl phosphate (R00575, EC 6.3.5.5). Catalysed by carbamoyl-phosphate synthase large subunit: carB; carbamoyl-phosphate synthase small subunit: carA.
- L-Glutamine => D-Glucosamine 6-phosphate. L-Glutamine + D-Fructose 6-phosphate <=> L-Glutamate + D-Glucosamine 6-phosphate (R00768, EC 2.6.1.16). Catalysed by glutamine---fructose-6-phosphate transaminase (isomerizing): glmS (QPK07_09905), glmS (QPK07_15405).
- L-Glutamine => 5-Phosphoribosylamine. 5-Phosphoribosylamine + Diphosphate + L-Glutamate <=> L-Glutamine + 5-Phospho-alpha-D-ribose 1-diphosphate + H2O (R01072, EC 2.4.2.14). Catalysed by amidophosphoribosyltransferase: purF (QPK07_02990).
- (S)-1-Pyrroline-5-carboxylate <=> L-Glutamate. (S)-1-Pyrroline-5-carboxylate + NAD+ + 2 H2O <=> L-Glutamate + NADH + H+ (R00707, EC 1.2.1.88). Catalysed by RHH-type transcriptional regulator, proline utilization regulon repressor / proline dehydrogenase / delta 1-pyrroline-5-carboxylate dehydrogenase: QPK07_00520, QPK07_06355.
- (S)-1-Pyrroline-5-carboxylate <=> L-Glutamate. (S)-1-Pyrroline-5-carboxylate + NADP+ + 2 H2O <=> L-Glutamate + NADPH + H+ (R00708, EC 1.2.1.88). Catalysed by RHH-type transcriptional regulator, proline utilization regulon repressor / proline dehydrogenase / delta 1-pyrroline-5-carboxylate dehydrogenase: QPK07_00520, QPK07_06355.
- Pyruvate => L-Alanine. L-Alanine + NAD+ + H2O <=> Pyruvate + Ammonia + NADH + H+ (R00396, EC 1.4.1.1). Catalysed by alanine dehydrogenase: ald (QPK07_12130).
- L-Aspartate <=> Oxaloacetate. L-Aspartate + 2-Oxoglutarate <=> Oxaloacetate + L-Glutamate (R00355, EC 2.6.1.1). Catalysed by aspartate aminotransferase: QPK07_06840, QPK07_11395.
- L-Aspartate => Oxaloacetate. L-Aspartate + H2O + Oxygen <=> Oxaloacetate + Ammonia + Hydrogen peroxide (R00357, EC 1.4.3.16). Catalysed by L-aspartate oxidase: QPK07_11830.
- L-Asparagine => L-Aspartate. L-Asparagine + H2O <=> L-Aspartate + Ammonia (R00485, EC 3.5.1.1). Catalysed by L-asparaginase: QPK07_05855.
- L-Aspartate => Fumarate. L-Aspartate <=> Fumarate + Ammonia (R00490, EC 4.3.1.1). Catalysed by aspartate ammonia-lyase: QPK07_05475.
- L-Aspartate => N6-(1,2-Dicarboxyethyl)-AMP. GTP + IMP + L-Aspartate <=> GDP + Orthophosphate + N6-(1,2-Dicarboxyethyl)-AMP (R01135, EC 6.3.4.4). Catalysed by adenylosuccinate synthase: QPK07_01115, QPK07_02725.
- N6-(1,2-Dicarboxyethyl)-AMP => Fumarate. N6-(1,2-Dicarboxyethyl)-AMP <=> Fumarate + AMP (R01083, EC 4.3.2.2). Catalysed by adenylosuccinate lyase: purB (QPK07_01855).
- L-Aspartate => N-Carbamoyl-L-aspartate. Carbamoyl phosphate + L-Aspartate <=> Orthophosphate + N-Carbamoyl-L-aspartate (R01397, EC 2.1.3.2). Catalysed by aspartate carbamoyltransferase catalytic subunit: QPK07_09230.
- L-Aspartate => N-(L-Arginino)succinate. ATP + L-Citrulline + L-Aspartate <=> AMP + Diphosphate + N-(L-Arginino)succinate (R01954, EC 6.3.4.5). Catalysed by argininosuccinate synthase: QPK07_14285, argG (QPK07_14590).
- N-(L-Arginino)succinate => Fumarate. N-(L-Arginino)succinate <=> Fumarate + L-Arginine (R01086, EC 4.3.2.1). Catalysed by argininosuccinate lyase: argH (QPK07_14280).

The pathway described above: Alanine, aspartate and glutamate metabolism - Curtobacterium citreum
KEGG pathway ccit00250
Class: Metabolism > Amino acid metabolism
